Organism: Candidatus Mcinerneyibacterium aminivorans. Proteins placed by automatic annotation (unreviewed entries).

Member: glycerol-3-phosphate dehydrogenase [NAD(P)(+)] (EC 1.1.1.94); glycerol-3-phosphate dehydrogenase (NAD(+)) (EC 1.1.1.8). Genes: gpsA (FXF47_02660, A0A5D0MJS7)
  sn-glycerol 3-phosphate + NAD(+) = dihydroxyacetone phosphate + NADH + H(+) [RHEA:11092]
  sn-glycerol 3-phosphate + NADP(+) = dihydroxyacetone phosphate + NADPH + H(+) [RHEA:11096]

Pathway: glycerophospholipid metabolism (membrane lipid metabolism) in Candidatus Mcinerneyibacterium aminivorans.
